RNA degradation - Mycolicibacterium alvei
KEGG pathway malv03018
Organism: Mycolicibacterium alvei (Prokaryotes > Bacteria > Actinomycetota > Mycolicibacterium)
Projected from a reference pathway through KEGG orthologs, so not all of it need apply to this organism.
Only part of this genome's gene assignments is listed here.
Class: Genetic Information Processing > Folding, sorting and degradation

The correct processing, quality control and turnover of cellular RNA molecules are critical to many aspects in the expression of genetic information. In eukaryotes, two major pathways of mRNA decay exist and both pathways are initiated by poly(A) shortening of the mRNA. In the 5' to 3' pathway, this is followed by decapping which then permits the 5' to 3' exonucleolytic degradation of transcripts. In the 3' to 5' pathway, the exosome, a large multisubunit complex, plays a key role. The exosome exists in archaeal cells, too. In bacteria, endoribonuclease E, a key enzyme involved in RNA decay and processing, organizes a protein complex called degradosome. RNase E or R interacts with the phosphate-dependent exoribonuclease polynucleotide phosphorylase, DEAD-box helicases, and additional factors in the RNA-degrading complex.

## Genes
ppk (MALV_15650): polyphosphate kinase [K00937; EC 2.7.4.1]
pnp (MALV_13470): polyribonucleotide nucleotidyltransferase [K00962; EC 2.7.7.8]
MALV_35290: CCA tRNA nucleotidyltransferase [K00970; EC 2.7.7.19]
eno (MALV_47290): enolase [K01689; EC 4.2.1.11]
rho (MALV_50940): transcription termination factor Rho [K03628]
MALV_42730: ATP-dependent DNA helicase RecQ [K03654; EC 5.6.2.4]
MALV_05310: molecular chaperone DnaK [K04043]
dnaK (MALV_30370): molecular chaperone DnaK [K04043]
groL2 (MALV_23050): 60 kDa chaperonin 2 [K04077; EC 5.6.1.7]
groL1 (MALV_28480): 60 kDa chaperonin 1 [K04077; EC 5.6.1.7]
deaD (MALV_50100): ATP-dependent RNA helicase DeaD [K05592; EC 5.6.2.7]
MALV_00180: hypothetical protein [K08300; EC 3.1.26.12]
MALV_00190: hypothetical protein [K08300; EC 3.1.26.12]
MALV_54950: hypothetical protein [K08300; EC 3.1.26.12]
rnj (MALV_13130): ribonuclease J [K12574; EC 3.1.-.-]
MALV_28330: polyphosphate kinase 2 [K22468; EC 2.7.4.34]
